Organism: Malurus cyaneus samueli. Proteins placed by automatic annotation (unreviewed entries).

Sub-pathway: xanthine from guanine
Step 1 of 1: guanine deaminase (EC 3.5.4.3). Genes: ENSMCSG00000009903.1 (A0A8C5TZD2)
  guanine + H2O + H(+) = xanthine + NH4(+) [RHEA:14665]

Not placed at a step:
Other members. Genes: ENSMCSG00000009903.1 (A0A8C5TY73)

Pathway: guanine degradation (purine metabolism) in Malurus cyaneus samueli.
